MapMan bin: RNA processing > pre-mRNA splicing > U2-type-intron-specific major spliceosome > U2 small nuclear ribonucleoprotein particle (snRNP) > pre-mRNA splicing factor (SFPS/DRT111)
Species: Beta vulgaris
Database: MapMan bin assignment (PLAZA 5.0)
Identifier: 16.2.1.2.8
Parent bin: RNA processing > pre-mRNA splicing > U2-type-intron-specific major spliceosome > U2 small nuclear ribonucleoprotein particle (snRNP)

Genes assigned to this bin (1):
- EL10Ac8g19576
